Regulon: orange1.1g046948m.g targets
Species: Citrus sinensis
Database: PlantRegMap
Method: promoter scan with the factor's binding motif, no further support

Genes with the motif in their promoter (438):
orange1.1g036571m.g, orange1.1g046608m.g, orange1.1g012762m.g, orange1.1g000329m.g, orange1.1g011258m.g, orange1.1g006396m.g, orange1.1g041957m.g, orange1.1g000456m.g, orange1.1g006836m.g, orange1.1g044828m.g, orange1.1g024552m.g, orange1.1g039766m.g, orange1.1g017274m.g, orange1.1g019224m.g, orange1.1g045573m.g, orange1.1g011050m.g, orange1.1g019011m.g, orange1.1g043281m.g, orange1.1g027401m.g, orange1.1g028261m.g, orange1.1g045574m.g, orange1.1g041580m.g, orange1.1g004197m.g, orange1.1g038951m.g, orange1.1g008161m.g,
orange1.1g041914m.g, orange1.1g011125m.g, orange1.1g014312m.g, orange1.1g044893m.g, orange1.1g023074m.g, orange1.1g002770m.g, orange1.1g007817m.g, orange1.1g000758m.g, orange1.1g001701m.g, orange1.1g040317m.g, orange1.1g048819m.g, orange1.1g007283m.g, orange1.1g034171m.g, orange1.1g017705m.g, orange1.1g037392m.g, orange1.1g011874m.g, orange1.1g027567m.g, orange1.1g048797m.g, orange1.1g044721m.g, orange1.1g017046m.g, orange1.1g043666m.g, orange1.1g003203m.g, orange1.1g011107m.g, orange1.1g007452m.g, orange1.1g002341m.g,
orange1.1g037290m.g, orange1.1g012147m.g, orange1.1g026861m.g, orange1.1g047486m.g, orange1.1g048624m.g, orange1.1g027038m.g, orange1.1g006477m.g, orange1.1g008047m.g, orange1.1g005187m.g, orange1.1g048238m.g, orange1.1g036921m.g, orange1.1g012070m.g, orange1.1g040415m.g, orange1.1g039557m.g, orange1.1g002306m.g, orange1.1g048616m.g, orange1.1g035434m.g, orange1.1g040581m.g, orange1.1g047608m.g, orange1.1g000459m.g, orange1.1g039811m.g, orange1.1g019035m.g, orange1.1g025753m.g, orange1.1g010193m.g, orange1.1g034927m.g,
orange1.1g023032m.g, orange1.1g045142m.g, orange1.1g011201m.g, orange1.1g009313m.g, orange1.1g012200m.g, orange1.1g008271m.g, orange1.1g032038m.g, orange1.1g014056m.g, orange1.1g044293m.g, orange1.1g019193m.g, orange1.1g023596m.g, orange1.1g046125m.g, orange1.1g041381m.g, orange1.1g043115m.g, orange1.1g018770m.g, orange1.1g024192m.g, orange1.1g035712m.g, orange1.1g033089m.g, orange1.1g018902m.g, orange1.1g013323m.g, orange1.1g011935m.g, orange1.1g032278m.g, orange1.1g019690m.g, orange1.1g012083m.g, orange1.1g003856m.g,
orange1.1g033227m.g, orange1.1g031379m.g, orange1.1g013725m.g, orange1.1g016259m.g, orange1.1g019606m.g, orange1.1g045193m.g, orange1.1g037436m.g, orange1.1g030408m.g, orange1.1g033761m.g, orange1.1g035217m.g, orange1.1g016226m.g, orange1.1g041667m.g, orange1.1g045610m.g, orange1.1g037991m.g, orange1.1g023503m.g, orange1.1g042351m.g, orange1.1g040114m.g, orange1.1g003317m.g, orange1.1g032433m.g, orange1.1g040324m.g, orange1.1g038722m.g, orange1.1g040143m.g, orange1.1g041427m.g, orange1.1g034248m.g, orange1.1g009645m.g,
orange1.1g015477m.g, orange1.1g011248m.g, orange1.1g047593m.g, orange1.1g025171m.g, orange1.1g035695m.g, orange1.1g015454m.g, orange1.1g039370m.g, orange1.1g027727m.g, orange1.1g041067m.g, orange1.1g004625m.g, orange1.1g036570m.g, orange1.1g045318m.g, orange1.1g023967m.g, orange1.1g040287m.g, orange1.1g046203m.g, orange1.1g029074m.g, orange1.1g023810m.g, orange1.1g000912m.g, orange1.1g000103m.g, orange1.1g031980m.g, orange1.1g021795m.g, orange1.1g045507m.g, orange1.1g044040m.g, orange1.1g036403m.g, orange1.1g036283m.g,
orange1.1g041936m.g, orange1.1g037667m.g, orange1.1g031453m.g, orange1.1g023598m.g, orange1.1g048058m.g, orange1.1g030642m.g, orange1.1g038172m.g, orange1.1g005153m.g, orange1.1g037430m.g, orange1.1g046886m.g, orange1.1g020137m.g, orange1.1g045287m.g, orange1.1g038443m.g, orange1.1g017986m.g, orange1.1g039713m.g, orange1.1g011199m.g, orange1.1g021151m.g, orange1.1g007598m.g, orange1.1g030644m.g, orange1.1g042373m.g, orange1.1g047288m.g, orange1.1g014011m.g, orange1.1g021942m.g, orange1.1g000803m.g, orange1.1g044582m.g,
orange1.1g041815m.g, orange1.1g045829m.g, orange1.1g032826m.g, orange1.1g031308m.g, orange1.1g045369m.g, orange1.1g031693m.g, orange1.1g048322m.g, orange1.1g002424m.g, orange1.1g027792m.g, orange1.1g003753m.g, orange1.1g039186m.g, orange1.1g018200m.g, orange1.1g025426m.g, orange1.1g035964m.g, orange1.1g042099m.g, orange1.1g030994m.g, orange1.1g001975m.g, orange1.1g037913m.g, orange1.1g044200m.g, orange1.1g048821m.g, orange1.1g039315m.g, orange1.1g047776m.g, orange1.1g037594m.g, orange1.1g043430m.g, orange1.1g046820m.g,
orange1.1g009976m.g, orange1.1g014247m.g, orange1.1g043137m.g, orange1.1g026103m.g, orange1.1g039983m.g, orange1.1g027623m.g, orange1.1g029175m.g, orange1.1g019125m.g, orange1.1g001648m.g, orange1.1g032394m.g, orange1.1g015820m.g, orange1.1g014004m.g, orange1.1g036688m.g, orange1.1g043869m.g, orange1.1g045732m.g, orange1.1g002355m.g, orange1.1g046700m.g, orange1.1g039590m.g, orange1.1g044041m.g, orange1.1g005880m.g, orange1.1g000906m.g, orange1.1g046715m.g, orange1.1g040832m.g, orange1.1g045382m.g, orange1.1g003616m.g,
orange1.1g045112m.g, orange1.1g030967m.g, orange1.1g005761m.g, orange1.1g039842m.g, orange1.1g047058m.g, orange1.1g029397m.g, orange1.1g047493m.g, orange1.1g005955m.g, orange1.1g041985m.g, orange1.1g044704m.g, orange1.1g036599m.g, orange1.1g020022m.g, orange1.1g021030m.g, orange1.1g048340m.g, orange1.1g044775m.g, orange1.1g013291m.g, orange1.1g041458m.g, orange1.1g036673m.g, orange1.1g028138m.g, orange1.1g043706m.g, orange1.1g037687m.g, orange1.1g027975m.g, orange1.1g019636m.g, orange1.1g047074m.g, orange1.1g045508m.g,
orange1.1g005136m.g, orange1.1g043982m.g, orange1.1g046446m.g, orange1.1g038899m.g, orange1.1g033016m.g, orange1.1g009728m.g, orange1.1g000487m.g, orange1.1g035343m.g, orange1.1g022270m.g, orange1.1g046462m.g, orange1.1g042423m.g, orange1.1g005408m.g, orange1.1g013534m.g, orange1.1g046827m.g, orange1.1g032103m.g, orange1.1g009913m.g, orange1.1g038418m.g, orange1.1g047826m.g, orange1.1g007869m.g, orange1.1g012641m.g, orange1.1g033657m.g, orange1.1g038727m.g, orange1.1g031385m.g, orange1.1g036912m.g, orange1.1g003523m.g,
orange1.1g016065m.g, orange1.1g004862m.g, orange1.1g008458m.g, orange1.1g035839m.g, orange1.1g045279m.g, orange1.1g048443m.g, orange1.1g040221m.g, orange1.1g002136m.g, orange1.1g002110m.g, orange1.1g006630m.g, orange1.1g015271m.g, orange1.1g036986m.g, orange1.1g043668m.g, orange1.1g005351m.g, orange1.1g042071m.g, orange1.1g000506m.g, orange1.1g026219m.g, orange1.1g024361m.g, orange1.1g041761m.g, orange1.1g014781m.g, orange1.1g021726m.g, orange1.1g032353m.g, orange1.1g048172m.g, orange1.1g039511m.g, orange1.1g007464m.g,
orange1.1g016531m.g, orange1.1g008153m.g, orange1.1g031430m.g, orange1.1g034100m.g, orange1.1g046828m.g, orange1.1g026841m.g, orange1.1g002068m.g, orange1.1g044749m.g, orange1.1g045384m.g, orange1.1g045110m.g, orange1.1g016205m.g, orange1.1g005421m.g, orange1.1g042756m.g, orange1.1g031490m.g, orange1.1g047998m.g, orange1.1g038325m.g, orange1.1g046502m.g, orange1.1g030475m.g, orange1.1g045383m.g, orange1.1g025725m.g, orange1.1g046113m.g, orange1.1g005968m.g, orange1.1g017370m.g, orange1.1g035144m.g, orange1.1g001807m.g,
orange1.1g027316m.g, orange1.1g047577m.g, orange1.1g007645m.g, orange1.1g016681m.g, orange1.1g011066m.g, orange1.1g042185m.g, orange1.1g046048m.g, orange1.1g002517m.g, orange1.1g043590m.g, orange1.1g027420m.g, orange1.1g032751m.g, orange1.1g047768m.g, orange1.1g003454m.g, orange1.1g002002m.g, orange1.1g012048m.g, orange1.1g042654m.g, orange1.1g035280m.g, orange1.1g033045m.g, orange1.1g006523m.g, orange1.1g039952m.g, orange1.1g025565m.g, orange1.1g022992m.g, orange1.1g042962m.g, orange1.1g044818m.g, orange1.1g007540m.g,
orange1.1g025860m.g, orange1.1g047693m.g, orange1.1g027653m.g, orange1.1g000878m.g, orange1.1g037238m.g, orange1.1g031514m.g, orange1.1g002771m.g, orange1.1g016141m.g, orange1.1g025003m.g, orange1.1g020014m.g, orange1.1g030559m.g, orange1.1g042131m.g, orange1.1g020690m.g, orange1.1g023271m.g, orange1.1g004853m.g, orange1.1g009394m.g, orange1.1g023000m.g, orange1.1g023781m.g, orange1.1g022684m.g, orange1.1g025356m.g, orange1.1g017399m.g, orange1.1g026421m.g, orange1.1g025640m.g, orange1.1g029800m.g, orange1.1g040711m.g,
orange1.1g002259m.g, orange1.1g019550m.g, orange1.1g028346m.g, orange1.1g021254m.g, orange1.1g001555m.g, orange1.1g044730m.g, orange1.1g000046m.g, orange1.1g001725m.g, orange1.1g002380m.g, orange1.1g039855m.g, orange1.1g015757m.g, orange1.1g023080m.g, orange1.1g042257m.g, orange1.1g024648m.g, orange1.1g041243m.g, orange1.1g020064m.g, orange1.1g036658m.g, orange1.1g004913m.g, orange1.1g008999m.g, orange1.1g045830m.g, orange1.1g035355m.g, orange1.1g042842m.g, orange1.1g042376m.g, orange1.1g004293m.g, orange1.1g024445m.g,
orange1.1g027531m.g, orange1.1g048404m.g, orange1.1g009250m.g, orange1.1g002207m.g, orange1.1g046849m.g, orange1.1g030245m.g, orange1.1g018989m.g, orange1.1g005454m.g, orange1.1g004125m.g, orange1.1g018267m.g, orange1.1g011271m.g, orange1.1g033325m.g, orange1.1g036491m.g, orange1.1g000586m.g, orange1.1g031432m.g, orange1.1g027501m.g, orange1.1g040719m.g, orange1.1g008637m.g, orange1.1g029608m.g, orange1.1g035165m.g, orange1.1g016069m.g, orange1.1g037552m.g, orange1.1g030907m.g, orange1.1g012686m.g, orange1.1g041629m.g,
orange1.1g040543m.g, orange1.1g028743m.g, orange1.1g009886m.g, orange1.1g023418m.g, orange1.1g033509m.g, orange1.1g040138m.g, orange1.1g017410m.g, orange1.1g000739m.g, orange1.1g007930m.g, orange1.1g020113m.g, orange1.1g035537m.g, orange1.1g014917m.g, orange1.1g007912m.g
